Enzyme classification > EC_2 transferases > EC_2.8 transferase transferring sulfur-containing group
Solanum lycopersicum, MapMan bin assignment (PLAZA 5.0)

Identifier: 50.2.8
Parent bin: Enzyme classification > EC_2 transferases

Genes assigned to this bin (32):
LOC101250683, LOC101257453, LOC101258152, LOC101261603, LOC101268458, LOC109119490, Solyc04g028390.1, Solyc04g028400.3, Solyc04g028410.1, Solyc05g011850.1, Solyc05g011860.1, Solyc05g011887.1, Solyc05g011910.3, Solyc05g012950.3, Solyc05g012955.1, Solyc05g013000.3, Solyc05g047470.1, Solyc06g009860.1, Solyc08g068440.4, Solyc09g057883.1, Solyc10g019200.3, Solyc10g019210.1, Solyc10g019220.1, Solyc10g019230.2, Solyc11g039805.1,
Solyc11g040020.3, Solyc11g050900.2, Solyc11g050960.1, Solyc11g067320.1, Solyc11g067343.1, Solyc12g021140.1, Solyc12g021150.1
